A KEGG organism pathway
Organism: Acinetobacter gyllenbergii (Prokaryotes > Bacteria > other Gammaproteobacteria > Acinetobacter)
The steps and any description are KEGG's general ones. This genome's genes are matched to them by orthology.

[Reaction sequence 1 (genes listed for only part of it)]
Step 1: GTP => 2,5-Diamino-6-(5-phospho-D-ribosylamino)pyrimidin-4(3H)-one. GTP + 4 H2O <=> Formate + 2,5-Diamino-6-(5-phospho-D-ribosylamino)pyrimidin-4(3H)-one + 2 Orthophosphate (R00425, EC 3.5.4.25). Catalysed by GTP cyclohydrolase II: ribA (FPL18_08980); 3,4-dihydroxy 2-butanone 4-phosphate synthase / GTP cyclohydrolase II: FPL18_07415.
Step 2: 2,5-Diamino-6-(5-phospho-D-ribosylamino)pyrimidin-4(3H)-one => 5-Amino-6-(5'-phosphoribosylamino)uracil. 2,5-Diamino-6-(5-phospho-D-ribosylamino)pyrimidin-4(3H)-one + H2O <=> 5-Amino-6-(5'-phosphoribosylamino)uracil + Ammonia (R03459, EC 3.5.4.26). Catalysed by diaminohydroxyphosphoribosylaminopyrimidine deaminase / 5-amino-6-(5-phosphoribosylamino)uracil reductase: ribD (FPL18_05630).
Step 3: 5-Amino-6-(5'-phosphoribosylamino)uracil => 5-Amino-6-(5'-phospho-D-ribitylamino)uracil. 5-Amino-6-(5'-phospho-D-ribitylamino)uracil + NADP+ <=> 5-Amino-6-(5'-phosphoribosylamino)uracil + NADPH + H+ (R03458, EC 1.1.1.193). Catalysed by diaminohydroxyphosphoribosylaminopyrimidine deaminase / 5-amino-6-(5-phosphoribosylamino)uracil reductase: ribD.
Step 4: 5-Amino-6-(5'-phospho-D-ribitylamino)uracil => 5-Amino-6-(1-D-ribitylamino)uracil. Reaction R07280. No gene is listed for this step.
Step 5: New starting compound: D-Ribulose 5-phosphate => L-3,4-Dihydroxybutan-2-one 4-phosphate. D-Ribulose 5-phosphate <=> L-3,4-Dihydroxybutan-2-one 4-phosphate + Formate (R07281, EC 4.1.99.12). Catalysed by 3,4-dihydroxy 2-butanone 4-phosphate synthase: ribB (FPL18_02510); 3,4-dihydroxy 2-butanone 4-phosphate synthase / GTP cyclohydrolase II: FPL18_07415.
Step 6: 5-Amino-6-(1-D-ribitylamino)uracil + L-3,4-Dihydroxybutan-2-one 4-phosphate => 6,7-Dimethyl-8-(D-ribityl)lumazine. 5-Amino-6-(1-D-ribitylamino)uracil + L-3,4-Dihydroxybutan-2-one 4-phosphate <=> 6,7-Dimethyl-8-(D-ribityl)lumazine + 2 H2O + Orthophosphate (R04457, EC 2.5.1.78). Catalysed by 6,7-dimethyl-8-ribityllumazine synthase: ribE (FPL18_07410).
Step 7: 6,7-Dimethyl-8-(D-ribityl)lumazine => Riboflavin. 2 6,7-Dimethyl-8-(D-ribityl)lumazine <=> Riboflavin + 5-Amino-6-(1-D-ribitylamino)uracil (R00066, EC 2.5.1.9). Catalysed by riboflavin synthase: FPL18_05615.
Step 8: Riboflavin => FMN. ATP + Riboflavin <=> ADP + FMN (R00549, EC 2.7.1.26). Catalysed by riboflavin kinase / FMN adenylyltransferase: ribF (FPL18_06765).
Step 9: FMN => FAD. ATP + FMN <=> Diphosphate + FAD (R00161, EC 2.7.7.2). Catalysed by riboflavin kinase / FMN adenylyltransferase: ribF.

[Further reactions]
  FMN => Reduced FMN. Reduced FMN + NAD+ <=> FMN + NADH + H+ (R05705, EC 1.5.1.36). Catalysed by 4-hydroxyphenylacetate 3-hydroxylase, reductase component: FPL18_01490.
  FMN => Reduced FMN. Reduced FMN + NADP+ <=> FMN + NADPH + H+ (R05706, EC 1.5.1.38). Catalysed by FMN reductase: msuE (FPL18_07940).
  Riboflavin => Reduced riboflavin. Reduced riboflavin + NAD+ <=> Riboflavin + NADH + H+ (R09750, EC 1.5.1.36). Catalysed by 4-hydroxyphenylacetate 3-hydroxylase, reductase component: FPL18_01490.
  FAD => FADH2. FADH2 + NAD+ <=> FAD + NADH + H+ (R09748, EC 1.5.1.36). Catalysed by 4-hydroxyphenylacetate 3-hydroxylase, reductase component: FPL18_01490.
  Dimethylallyl diphosphate => Dimethylallyl phosphate. Dimethylallyl diphosphate + H2O <=> Dimethylallyl phosphate + Orthophosphate (R12896, EC 3.6.1.-). Catalysed by ADP-ribose diphosphatase: FPL18_05490.
  Prenol => Dimethylallyl phosphate. Prenol + ATP <=> Dimethylallyl phosphate + ADP (R12897, EC 2.7.1.-). Catalysed by hydroxyethylthiazole kinase: thiM (FPL18_14020).

The pathway described above: Riboflavin metabolism - Acinetobacter gyllenbergii
KEGG pathway agyl00740
Class: Metabolism > Metabolism of cofactors and vitamins
